Organism: Xanthomonas populi. Proteins placed by automatic annotation (unreviewed entries).

Sub-pathway: L-seryl-tRNA(Sec) from L-serine and tRNA(Sec)
Step 1 of 1: serine--tRNA ligase (EC 6.1.1.11). Genes: serS (XpopCFBP1817_00355, A0A2S7F567)
  tRNA(Ser) + L-serine + ATP = L-seryl-tRNA(Ser) + AMP + diphosphate + H(+) [RHEA:12292]
  tRNA(Sec) + L-serine + ATP = L-seryl-tRNA(Sec) + AMP + diphosphate + H(+) [RHEA:42580]

Pathway: selenocysteinyl-tRNA(Sec) biosynthesis (aminoacyl-trna biosynthesis) in Xanthomonas populi.
